Organism: Teichococcus coralli. Proteins placed by automatic annotation (unreviewed entries).

Sub-pathway: isopentenyl diphosphate from 1-deoxy-D-xylulose 5-phosphate
Step 1 of 6: 1-deoxy-D-xylulose-5-phosphate reductoisomerase (EC 1.1.1.267). Genes: dxr (E0493_07625, A0A845BIF0)
  2-C-methyl-D-erythritol 4-phosphate + NADP(+) = 1-deoxy-D-xylulose 5-phosphate + NADPH + H(+) [RHEA:13717]
Step 3 of 6: 4-(cytidine 5'-diphospho)-2-C-methyl-D-erythritol kinase (EC 2.7.1.148). Genes: ispE (E0493_03930, A0A845BAV2)
  4-CDP-2-C-methyl-D-erythritol + ATP = 4-CDP-2-C-methyl-D-erythritol 2-phosphate + ADP + H(+) [RHEA:18437]
Step 4 of 6: 2-C-methyl-D-erythritol 2,4-cyclodiphosphate synthase (EC 4.6.1.12); 2-C-methyl-D-erythritol 4-phosphate cytidylyltransferase (EC 2.7.7.60). Genes: ispDF (E0493_10870, A0A845BKA1)
  4-CDP-2-C-methyl-D-erythritol 2-phosphate = 2-C-methyl-D-erythritol 2,4-cyclic diphosphate + CMP [RHEA:23864]
  2-C-methyl-D-erythritol 4-phosphate + CTP + H(+) = 4-CDP-2-C-methyl-D-erythritol + diphosphate [RHEA:13429]
Step 5 of 6: (E)-4-hydroxy-3-methylbut-2-enyl-diphosphate synthase (flavodoxin) (EC 1.17.7.3). Genes: ispG (E0493_00035, A0A845B516)
  (2E)-4-hydroxy-3-methylbut-2-enyl diphosphate + oxidized [flavodoxin] + H2O + 2 H(+) = 2-C-methyl-D-erythritol 2,4-cyclic diphosphate + reduced [flavodoxin] [RHEA:43604]
Step 6 of 6: 4-hydroxy-3-methylbut-2-enyl diphosphate reductase (EC 1.17.7.4). Genes: ispH (E0493_02545, A0A845BA21), ispH (E0493_11790, A0A845BD30)
  isopentenyl diphosphate + 2 oxidized [2Fe-2S]-[ferredoxin] + H2O = (2E)-4-hydroxy-3-methylbut-2-enyl diphosphate + 2 reduced [2Fe-2S]-[ferredoxin] + 2 H(+) [RHEA:24488]
  dimethylallyl diphosphate + 2 oxidized [2Fe-2S]-[ferredoxin] + H2O = (2E)-4-hydroxy-3-methylbut-2-enyl diphosphate + 2 reduced [2Fe-2S]-[ferredoxin] + 2 H(+) [RHEA:24825]

Pathway: isopentenyl diphosphate biosynthesis via DXP pathway (isoprenoid biosynthesis) in Teichococcus coralli.
